Multi-process regulation > phosphatidylinositol and inositol phosphate system > degradation > 5-phosphatase activities > type-IV inositol-polyphosphate 5-phosphatase
Quercus lobata, MapMan bin assignment (PLAZA 5.0)

Identifier: 27.5.2.4.3
Parent bin: Multi-process regulation > phosphatidylinositol and inositol phosphate system > degradation > 5-phosphatase activities

Genes assigned to this bin (1):
- 5PTASE11 (inositol polyphosphate 5-phosphatase 11)
